Organism: Niastella vici. Proteins placed by automatic annotation (unreviewed entries).

Sub-pathway: D-glycero-alpha-D-manno-heptose 7-phosphate and D-glycero-beta-D-manno-heptose 7-phosphate from sedoheptulose 7-phosphate
Step 1 of 1: D-sedoheptulose-7-phosphate isomerase (EC 5.3.1.28). Genes: gmhA (A3860_36275, A0A1V9FN23)
  2 D-sedoheptulose 7-phosphate = D-glycero-alpha-D-manno-heptose 7-phosphate + D-glycero-beta-D-manno-heptose 7-phosphate [RHEA:27489]

Pathway: D-glycero-D-manno-heptose 7-phosphate biosynthesis (carbohydrate biosynthesis) in Niastella vici.
